Organism: Roseateles toxinivorans. Proteins placed by automatic annotation (unreviewed entries).

Sub-pathway: 2-hydroxy-3-oxobutyl phosphate from D-ribulose 5-phosphate
Step 1 of 1: 3,4-dihydroxy-2-butanone-4-phosphate synthase (EC 4.1.99.12). Genes: ribB (DES47_1011026, A0A4R6QUE0)
  D-ribulose 5-phosphate = (2S)-2-hydroxy-3-oxobutyl phosphate + formate + H(+) [RHEA:18457]

Sub-pathway: 5-amino-6-(D-ribitylamino)uracil from GTP
Step 2 of 4: diaminohydroxyphosphoribosylaminopyrimidine deaminase (EC 3.5.4.26); 5-amino-6-(5-phosphoribosylamino)uracil reductase (EC 1.1.1.193). Genes: DES47_1011025 (A0A4R6QV10)
  2,5-diamino-6-hydroxy-4-(5-phosphoribosylamino)-pyrimidine + H2O + H(+) = 5-amino-6-(5-phospho-D-ribosylamino)uracil + NH4(+) [RHEA:21868]
  5-amino-6-(5-phospho-D-ribitylamino)uracil + NADP(+) = 5-amino-6-(5-phospho-D-ribosylamino)uracil + NADPH + H(+) [RHEA:17845]

Sub-pathway: riboflavin from 2-hydroxy-3-oxobutyl phosphate and 5-amino-6-(D-ribitylamino)uracil
Step 1 of 2: 6,7-dimethyl-8-ribityllumazine synthase (EC 2.5.1.78). Genes: ribH (DES47_11733, A0A4R6QBR3), ribH (DES47_1011027, A0A4R6QU41)
  (2S)-2-hydroxy-3-oxobutyl phosphate + 5-amino-6-(D-ribitylamino)uracil = 6,7-dimethyl-8-(1-D-ribityl)lumazine + phosphate + 2 H2O + H(+) [RHEA:26152]

Pathway: riboflavin biosynthesis (cofactor biosynthesis) in Roseateles toxinivorans.
